Organism: Rattus norvegicus (translated from human by orthology)

Regulation collected from pathway and interaction resources:
1. Myc (Myc proto-oncogene protein) activates [this gene product] [SPIKE; PMID 17093053]
2. Signalling regulators without a cited paper, each acts on [this gene product]: Aurkb [HPRD, PhosphoSite, iPTMnet, phosphoELM]; Map3k7 [PhosphoSite]
3. A0A0G2JSI8 induces transcription of [this gene product] [DoRothEA-A, DoRothEA-reviews, HTRIdb, DoRothEA confidence A; PMID 17721441, 20610535]
4. Foxp3 regulates transcription of [this gene product] [HTRIdb; PMID 20554955]
5. Phosphorylation at Thr216 by Map3k7 [PhosphoSite]
6. Phosphorylation at Ser326 by Aurkb [HPRD, PhosphoSite, phosphoELM]
7. Binding partners, no direction known: A0A0G2K9X6 [HINT, HuRI, IntAct; PMID 34133714, 25416956, 32296183]; A0A8I6GE34 [HPRD, SPIKE; PMID 16189514, 17145710]; A0A8I6GLQ3 [HINT, HuRI, IntAct; PMID 25910212, 34133714, 32296183]; A6HRU0 [HINT, HPRD, HuRI, IntAct, SPIKE; PMID 34133714, 16189514, 32296183]; A6JFI0 [SPIKE; PMID 20562859]; A6KP47 [HINT, HuRI, IntAct; PMID 34133714, 25416956, 29892012, 32296183]; F8WG62 [HINT, HPRD, HuRI, IntAct, SPIKE; PMID 10749975, 16189514, 21516116, 22365833, 25416956, 32296183, 16713569]; Fus [HINT, IntAct; PMID 27460707, 35271311, 21988832]; Fxr2 [HPRD, SPIKE; PMID 16189514, 16713569]; Khdrbs1 [HINT, IntAct; PMID 35271311, 21988832, 31413325]; Khdrbs2 [HINT, HPRD, HuRI, InnateDB, IntAct, SPIKE; PMID 34133714, 16189514, 25416956, 27107012, 32296183]; LOC100359916 [HINT, HPRD, HuRI, IntAct, SPIKE; PMID 10749975, 16189514, 21516116, 22365833, 25416956, 32296183, 16713569]; Lnx1 [HPRD, HuRI, IntAct, SPIKE; PMID 16189514, 32296183, 16713569]; Nabp1 [HuRI, IntAct; PMID 25416956, 32296183]; Psmf1 [HPRD, SPIKE; PMID 16189514, 16713569]; [this gene product] [HINT, HuRI, IntAct; PMID 35271311, 25416956, 27107012, 32296183]; Snrpa [HINT, IntAct; PMID 35271311, 25416956]; Sorbs3 [HPRD, SPIKE; PMID 16189514, 17145710]; Srsf9 [HINT, HuRI, IntAct; PMID 35271311, 32296183]; Tra2b [HINT, HPRD, HuRI, IntAct, Lit-BM-17; PMID 10749975, 12165565, 21399644, 22365833, 32296183]

Target: Rbmx
Identifier: Q4V898
Protein name: RNA-binding motif protein, X chromosome